Protein biosynthesis > ribosome biogenesis > rRNA biosynthesis > post-transcriptional rRNA modification > pseudouridylation > H/ACA small nucleolar ribonucleoprotein (snoRNP) rRNA pseudouridylation complex > non-core component Nhp2/Naf1
Miscanthus sinensis, MapMan bin assignment (PLAZA 5.0)

Identifier: 17.1.1.2.2.1.4
Parent bin: Protein biosynthesis > ribosome biogenesis > rRNA biosynthesis > post-transcriptional rRNA modification > pseudouridylation > H/ACA small nucleolar ribonucleoprotein (snoRNP) rRNA pseudouridylation complex

Genes assigned to this bin (2):
- Misin17G193100
- Misin16G192100
